One subsystem of EMBL GEMs Bifidobacterium actinocoloniiforme DSM 22766, a genome-scale metabolic model of Bifidobacterium actinocoloniiforme DSM 22766: 10 reactions and 8 genes.
The model file names no subsystems; reactions are grouped by the subsystem or pathway that their identifiers have in BiGG, VMH, KEGG or MetaCyc, so a group may be only a fragment of its pathway.

1. Argininosuccinate synthase, EC 6.3.4.5
   L-Aspartate + ATP + L-Citrulline => AMP + N(omega)-(L-Arginino)succinate + H+ + Diphosphate  (cytosol)
   Genes: WP_033503901.1

2. Argininosuccinate lyase, EC 4.3.2.1
   N(omega)-(L-Arginino)succinate <=> L-Arginine + Fumarate  (cytosol)
   Genes: WP_081924804.1

3. Carbamoyl-phosphate synthase (glutamine-hydrolysing), EC 6.3.5.5
   2 ATP + L-Glutamine + H2O + Bicarbonate => 2 ADP + Carbamoyl phosphate + L-Glutamate + 2 H+ + Phosphate  (cytosol)
   Genes: WP_033503738.1 or WP_081924866.1

4. Glutamate 5-kinase, EC 2.7.2.11
   ATP + L-Glutamate => ADP + L-Glutamate 5-phosphate  (cytosol)
   Genes: WP_033503704.1

5. Glutamate-5-semialdehyde dehydrogenase, EC 1.2.1.41
   L-Glutamate 5-phosphate + H+ + NADPH => L-Glutamate 5-semialdehyde + NADP+ + Phosphate  (cytosol)
   Genes: WP_081924843.1

6. L-glutamate 5-semialdehyde dehydratase (spontaneous)
   L-Glutamate 5-semialdehyde => 1-Pyrroline-5-carboxylate + H+ + H2O  (cytosol)
   Genes: none (spontaneous)

7. Pyrroline-5-carboxylate reductase, EC 1.5.1.2
   1-Pyrroline-5-carboxylate + 2 H+ + NADPH => NADP+ + L-Proline  (cytosol)
   Genes: WP_033503280.1

8. Pyrroline-5-carboxylate reductase(nadh), EC 1.5.99.8
   1-Pyrroline-5-carboxylate + 2 H+ + NADH => NAD+ + L-Proline  (cytosol)
   Genes: WP_033503280.1

9. Glutamate 5 semialdehyde dehydrogenase, EC 1.2.1.41
   L-Glutamate 5-phosphate + H+ + NADH => L-Glutamate 5-semialdehyde + NAD+ + Phosphate  (cytosol)
   Genes: WP_081924843.1

10. Succinate-semialdehyde dehydrogenase (NAD), EC 1.2.1.24
   H2O + NAD+ + Succinic semialdehyde => 2 H+ + NADH + Succinate  (cytosol)
   Genes: WP_033503913.1

Genes: WP_081924804.1, WP_033503901.1, WP_033503738.1, WP_081924866.1, WP_081924843.1, WP_033503704.1, WP_033503280.1, WP_033503913.1

Subsystem: Arginine and proline metabolism